Organism: Homo sapiens

Components:
- NUDT19 (Acyl-coenzyme A diphosphatase NUDT19, UniProt A8MXV4)
- CYTH3 (Cytohesin-3, UniProt O43739)
- ZNRD2 (Ubiquitin ligase substrate adapter ZNRD2, UniProt O60232)
- ELP1 (Elongator complex protein 1, UniProt O95163)
- PRKAR1A (cAMP-dependent protein kinase type I-alpha regulatory subunit, UniProt P10644)
- IMPDH2 (Inosine-5'-monophosphate dehydrogenase 2, UniProt P12268)
- CAPN2 (Calpain-2 catalytic subunit, UniProt P17655)
- IMPDH1 (Inosine-5'-monophosphate dehydrogenase 1, UniProt P20839)
- TXLNA (Alpha-taxilin, UniProt P40222)
- PPOX (Protoporphyrinogen oxidase, UniProt P50336)
- METAP1 (Methionine aminopeptidase 1, UniProt P53582)
- EIF4G2 (Eukaryotic translation initiation factor 4 gamma 2, UniProt P78344)
- CCZ1B (Vacuolar fusion protein CCZ1 homolog B, UniProt P86790)
- CAMSAP2 (Calmodulin-regulated spectrin-associated protein 2, UniProt Q08AD1)
- FLII (Protein flightless-1 homolog, UniProt Q13045)
- MYO9B (Unconventional myosin-IXb, UniProt Q13459)
- CAMK2D (Calcium/calmodulin-dependent protein kinase type II subunit delta, UniProt Q13557)
- MAP7 (Ensconsin, UniProt Q14244)
- TTC31 (Tetratricopeptide repeat protein 31, UniProt Q49AM3)
- PYCR3 (Pyrroline-5-carboxylate reductase 3, UniProt Q53H96)
- ELP2 (Elongator complex protein 2, UniProt Q6IA86)
- MIS18BP1 (Mis18-binding protein 1, UniProt Q6P0N0)
- WDR59 (GATOR2 complex protein WDR59, UniProt Q6PJI9)
- SAMD1 (Sterile alpha motif domain-containing protein 1, UniProt Q6SPF0)
- FAM43B (Protein FAM43B, UniProt Q6ZT52)
- MON1B (Vacuolar fusion protein MON1 homolog B, UniProt Q7L1V2)
- SAPCD2 (Suppressor APC domain-containing protein 2, UniProt Q86UD0)
- CEP57 (Centrosomal protein of 57 kDa, UniProt Q86XR8)
- KLHDC8B (Kelch domain-containing protein 8B, UniProt Q8IXV7)
- TRMT2A (tRNA (uracil-5-)-methyltransferase homolog A, UniProt Q8IZ69)
- PUSL1 (tRNA pseudouridine synthase-like 1, UniProt Q8N0Z8)
- PNMA1 (Paraneoplastic antigen Ma1, UniProt Q8ND90)
- RAPGEF6 (Rap guanine nucleotide exchange factor 6, UniProt Q8TEU7)
- USP9X (Ubiquitin carboxyl-terminal hydrolase 9X, UniProt Q93008)
- BTF3L4 (Transcription factor BTF3 homolog 4, UniProt Q96K17)
- MARK4 (MAP/microtubule affinity-regulating kinase 4, UniProt Q96L34)
- PLEKHA4 (Pleckstrin homology domain-containing family A member 4, UniProt Q9H4M7)
- HOMER2 (Homer protein homolog 2, UniProt Q9NSB8)
- HOMER3 (Homer protein homolog 3, UniProt Q9NSC5)
- TXLNG (Gamma-taxilin, UniProt Q9NUQ3)
- EIF2AK4 (eIF-2-alpha kinase GCN2, UniProt Q9P2K8)
- TSR3 (18S rRNA aminocarboxypropyltransferase, UniProt Q9UJK0)
- MYO5A (Unconventional myosin-Va, UniProt Q9Y4I1)

Evidence: machine learning method evidence used in automatic assertion (ECO:0008004)

Complex: Predicted complex BTF3L4-CAMK2D-CAMSAP2-CAPN2 and others
Complex Portal accession: CPX-26234